Pavir.9KG612500 targets (part 2 of 12)
Panicum virgatum, PlantRegMap

Genes with the motif in their promoter, continued:
Pavir.1NG323400, Pavir.1NG324000, Pavir.1NG324300, Pavir.1NG324700, Pavir.1NG324900, Pavir.1NG325100, Pavir.1NG326300, Pavir.1NG326800, Pavir.1NG327500, Pavir.1NG329100, Pavir.1NG329400, Pavir.1NG329500, Pavir.1NG330300, Pavir.1NG330800, Pavir.1NG331900, Pavir.1NG332300, Pavir.1NG332600, Pavir.1NG333300, Pavir.1NG333600, Pavir.1NG333700, Pavir.1NG334500, Pavir.1NG334700, Pavir.1NG334900, Pavir.1NG335000, Pavir.1NG336200,
Pavir.1NG337000, Pavir.1NG338600, Pavir.1NG340300, Pavir.1NG341000, Pavir.1NG341400, Pavir.1NG341800, Pavir.1NG342300, Pavir.1NG342800, Pavir.1NG342900, Pavir.1NG343200, Pavir.1NG343300, Pavir.1NG343400, Pavir.1NG344300, Pavir.1NG345200, Pavir.1NG345600, Pavir.1NG345700, Pavir.1NG345800, Pavir.1NG346400, Pavir.1NG346800, Pavir.1NG347100, Pavir.1NG347900, Pavir.1NG348000, Pavir.1NG348900, Pavir.1NG349400, Pavir.1NG350200,
Pavir.1NG350600, Pavir.1NG351100, Pavir.1NG351400, Pavir.1NG351600, Pavir.1NG351700, Pavir.1NG351800, Pavir.1NG352100, Pavir.1NG352400, Pavir.1NG352600, Pavir.1NG353000, Pavir.1NG353100, Pavir.1NG353300, Pavir.1NG353700, Pavir.1NG354000, Pavir.1NG354500, Pavir.1NG354600, Pavir.1NG354700, Pavir.1NG355200, Pavir.1NG356600, Pavir.1NG358900, Pavir.1NG360000, Pavir.1NG361400, Pavir.1NG361800, Pavir.1NG362500, Pavir.1NG362800,
Pavir.1NG363100, Pavir.1NG364000, Pavir.1NG364800, Pavir.1NG365200, Pavir.1NG365400, Pavir.1NG365500, Pavir.1NG366400, Pavir.1NG366700, Pavir.1NG367100, Pavir.1NG367200, Pavir.1NG367600, Pavir.1NG367700, Pavir.1NG368100, Pavir.1NG370700, Pavir.1NG370900, Pavir.1NG371000, Pavir.1NG371100, Pavir.1NG371300, Pavir.1NG372100, Pavir.1NG373400, Pavir.1NG375000, Pavir.1NG375100, Pavir.1NG377200, Pavir.1NG377400, Pavir.1NG377600,
Pavir.1NG377900, Pavir.1NG378400, Pavir.1NG378900, Pavir.1NG379200, Pavir.1NG379600, Pavir.1NG380100, Pavir.1NG382100, Pavir.1NG382200, Pavir.1NG382400, Pavir.1NG382500, Pavir.1NG382800, Pavir.1NG383100, Pavir.1NG383400, Pavir.1NG383500, Pavir.1NG384600, Pavir.1NG385400, Pavir.1NG385800, Pavir.1NG386200, Pavir.1NG386500, Pavir.1NG386700, Pavir.1NG387000, Pavir.1NG387300, Pavir.1NG387400, Pavir.1NG388000, Pavir.1NG388300,
Pavir.1NG388600, Pavir.1NG389100, Pavir.1NG389400, Pavir.1NG390800, Pavir.1NG391400, Pavir.1NG392700, Pavir.1NG394000, Pavir.1NG394300, Pavir.1NG394700, Pavir.1NG394800, Pavir.1NG395200, Pavir.1NG395500, Pavir.1NG396900, Pavir.1NG397900, Pavir.1NG398000, Pavir.1NG398200, Pavir.1NG399000, Pavir.1NG399400, Pavir.1NG399500, Pavir.1NG401000, Pavir.1NG401100, Pavir.1NG402400, Pavir.1NG404200, Pavir.1NG404600, Pavir.1NG404700,
Pavir.1NG404800, Pavir.1NG404900, Pavir.1NG405300, Pavir.1NG405800, Pavir.1NG406600, Pavir.1NG407600, Pavir.1NG408300, Pavir.1NG408800, Pavir.1NG409100, Pavir.1NG411100, Pavir.1NG411300, Pavir.1NG411500, Pavir.1NG413000, Pavir.1NG413100, Pavir.1NG414400, Pavir.1NG415000, Pavir.1NG415700, Pavir.1NG416600, Pavir.1NG417400, Pavir.1NG417600, Pavir.1NG419600, Pavir.1NG419800, Pavir.1NG420000, Pavir.1NG421200, Pavir.1NG421500,
Pavir.1NG421900, Pavir.1NG422500, Pavir.1NG422600, Pavir.1NG423000, Pavir.1NG424000, Pavir.1NG424600, Pavir.1NG424700, Pavir.1NG424900, Pavir.1NG425300, Pavir.1NG427000, Pavir.1NG427800, Pavir.1NG428000, Pavir.1NG428100, Pavir.1NG429200, Pavir.1NG429300, Pavir.1NG430300, Pavir.1NG431200, Pavir.1NG433900, Pavir.1NG434100, Pavir.1NG435200, Pavir.1NG435400, Pavir.1NG435800, Pavir.1NG436500, Pavir.1NG436900, Pavir.1NG437000,
Pavir.1NG438800, Pavir.1NG438900, Pavir.1NG439100, Pavir.1NG439600, Pavir.1NG439700, Pavir.1NG439800, Pavir.1NG440800, Pavir.1NG441400, Pavir.1NG441600, Pavir.1NG442900, Pavir.1NG443200, Pavir.1NG443500, Pavir.1NG443800, Pavir.1NG444900, Pavir.1NG445300, Pavir.1NG446300, Pavir.1NG446500, Pavir.1NG446600, Pavir.1NG447700, Pavir.1NG448800, Pavir.1NG449100, Pavir.1NG450700, Pavir.1NG451100, Pavir.1NG451200, Pavir.1NG451300,
Pavir.1NG451500, Pavir.1NG451900, Pavir.1NG452200, Pavir.1NG453200, Pavir.1NG454000, Pavir.1NG454700, Pavir.1NG455000, Pavir.1NG456100, Pavir.1NG456500, Pavir.1NG457500, Pavir.1NG457700, Pavir.1NG457900, Pavir.1NG459100, Pavir.1NG459400, Pavir.1NG459600, Pavir.1NG460300, Pavir.1NG460400, Pavir.1NG460600, Pavir.1NG460800, Pavir.1NG461300, Pavir.1NG461800, Pavir.1NG462900, Pavir.1NG463100, Pavir.1NG463200, Pavir.1NG463600,
Pavir.1NG464700, Pavir.1NG465100, Pavir.1NG465200, Pavir.1NG465400, Pavir.1NG467000, Pavir.1NG467100, Pavir.1NG467200, Pavir.1NG467500, Pavir.1NG467900, Pavir.1NG468000, Pavir.1NG468300, Pavir.1NG469000, Pavir.1NG469900, Pavir.1NG470000, Pavir.1NG470100, Pavir.1NG471100, Pavir.1NG471400, Pavir.1NG471500, Pavir.1NG472500, Pavir.1NG472800, Pavir.1NG473400, Pavir.1NG473900, Pavir.1NG474100, Pavir.1NG474700, Pavir.1NG475000,
Pavir.1NG475300, Pavir.1NG475800, Pavir.1NG476300, Pavir.1NG476600, Pavir.1NG477000, Pavir.1NG477300, Pavir.1NG479100, Pavir.1NG479200, Pavir.1NG479300, Pavir.1NG480200, Pavir.1NG480300, Pavir.1NG480400, Pavir.1NG482200, Pavir.1NG483700, Pavir.1NG483800, Pavir.1NG484300, Pavir.1NG486000, Pavir.1NG486100, Pavir.1NG486600, Pavir.1NG486700, Pavir.1NG487000, Pavir.1NG487500, Pavir.1NG487600, Pavir.1NG488400, Pavir.1NG488800,
Pavir.1NG489300, Pavir.1NG489400, Pavir.1NG489500, Pavir.1NG489900, Pavir.1NG490600, Pavir.1NG490700, Pavir.1NG491500, Pavir.1NG495800, Pavir.1NG496400, Pavir.1NG497900, Pavir.1NG499200, Pavir.1NG499600, Pavir.1NG500200, Pavir.1NG500300, Pavir.1NG500700, Pavir.1NG501400, Pavir.1NG501500, Pavir.1NG501600, Pavir.1NG502300, Pavir.1NG502500, Pavir.1NG502900, Pavir.1NG503800, Pavir.1NG503900, Pavir.1NG505800, Pavir.1NG506100,
Pavir.1NG506300, Pavir.1NG508200, Pavir.1NG508600, Pavir.1NG509500, Pavir.1NG510700, Pavir.1NG510900, Pavir.1NG511100, Pavir.1NG511700, Pavir.1NG512200, Pavir.1NG512400, Pavir.1NG512600, Pavir.1NG513600, Pavir.1NG513800, Pavir.1NG514300, Pavir.1NG514900, Pavir.1NG515300, Pavir.1NG515600, Pavir.1NG516000, Pavir.1NG516500, Pavir.1NG516700, Pavir.1NG516800, Pavir.1NG517100, Pavir.1NG517200, Pavir.1NG517400, Pavir.1NG518700,
Pavir.1NG519400, Pavir.1NG520100, Pavir.1NG520300, Pavir.1NG520800, Pavir.1NG521000, Pavir.1NG522100, Pavir.1NG522500, Pavir.1NG522700, Pavir.1NG522800, Pavir.1NG522900, Pavir.1NG523300, Pavir.1NG523900, Pavir.1NG524600, Pavir.1NG526100, Pavir.1NG528000, Pavir.1NG529700, Pavir.1NG530200, Pavir.1NG531200, Pavir.1NG531400, Pavir.1NG532400, Pavir.1NG534100, Pavir.1NG534400, Pavir.1NG535300, Pavir.1NG535500, Pavir.1NG536000,
Pavir.1NG536400, Pavir.1NG537100, Pavir.1NG537900, Pavir.1NG538800, Pavir.1NG538900, Pavir.1NG540900, Pavir.1NG541400, Pavir.1NG541500, Pavir.1NG541800, Pavir.1NG542500, Pavir.1NG542600, Pavir.1NG543100, Pavir.1NG543700, Pavir.1NG543900, Pavir.1NG544000, Pavir.1NG544200, Pavir.1NG544600, Pavir.1NG545100, Pavir.1NG545500, Pavir.1NG545900, Pavir.1NG546500, Pavir.1NG546600, Pavir.1NG547100, Pavir.1NG547300, Pavir.1NG548100,
Pavir.1NG549600, Pavir.1NG550300, Pavir.1NG551000, Pavir.1NG551200, Pavir.1NG551400, Pavir.1NG551700, Pavir.1NG552000, Pavir.1NG552100, Pavir.1NG552300, Pavir.1NG552400, Pavir.1NG553400, Pavir.1NG553700, Pavir.1NG553800, Pavir.1NG554400, Pavir.1NG554500, Pavir.1NG554600, Pavir.1NG554800, Pavir.1NG554900, Pavir.1NG555000, Pavir.1NG555400, Pavir.1NG555500, Pavir.1NG556100, Pavir.1NG556600, Pavir.1NG556700, Pavir.1NG557600,
Pavir.1NG558500, Pavir.1NG558900, Pavir.1NG559200, Pavir.1NG559500, Pavir.1NG559800, Pavir.1NG559900, Pavir.1NG560100, Pavir.1NG560200, Pavir.1NG560300, Pavir.1NG560700, Pavir.1NG561000, Pavir.1NG561400, Pavir.1NG561800, Pavir.1NG562500, Pavir.1NG562900, Pavir.1NG563000, Pavir.1NG565000, Pavir.1NG565300, Pavir.1NG565400, Pavir.2KG000800, Pavir.2KG000900, Pavir.2KG001000, Pavir.2KG002800, Pavir.2KG003300, Pavir.2KG003400,
Pavir.2KG003600, Pavir.2KG005500, Pavir.2KG005600, Pavir.2KG005700, Pavir.2KG006300, Pavir.2KG006400, Pavir.2KG007500, Pavir.2KG008200, Pavir.2KG008600, Pavir.2KG008800, Pavir.2KG009100, Pavir.2KG011300, Pavir.2KG011700, Pavir.2KG011800, Pavir.2KG011900, Pavir.2KG012300, Pavir.2KG012800, Pavir.2KG012900, Pavir.2KG013100, Pavir.2KG014000, Pavir.2KG014800, Pavir.2KG015800, Pavir.2KG018100, Pavir.2KG019600, Pavir.2KG019900,
Pavir.2KG020400, Pavir.2KG020800, Pavir.2KG020900, Pavir.2KG021400, Pavir.2KG023200, Pavir.2KG023400, Pavir.2KG023800, Pavir.2KG024200, Pavir.2KG024800, Pavir.2KG025200, Pavir.2KG025900, Pavir.2KG026000, Pavir.2KG026400, Pavir.2KG026800, Pavir.2KG027500, Pavir.2KG028000, Pavir.2KG028300, Pavir.2KG029600, Pavir.2KG029800, Pavir.2KG031200, Pavir.2KG032800, Pavir.2KG033000, Pavir.2KG033200, Pavir.2KG034400, Pavir.2KG035900,
Pavir.2KG037200, Pavir.2KG037400, Pavir.2KG037500, Pavir.2KG037600, Pavir.2KG038000, Pavir.2KG038500, Pavir.2KG038600, Pavir.2KG039200, Pavir.2KG040000, Pavir.2KG040800, Pavir.2KG041000, Pavir.2KG041800, Pavir.2KG042800, Pavir.2KG043500, Pavir.2KG044300, Pavir.2KG045800, Pavir.2KG046100, Pavir.2KG046200, Pavir.2KG046300, Pavir.2KG046500, Pavir.2KG047000, Pavir.2KG047100, Pavir.2KG047200, Pavir.2KG048300, Pavir.2KG050400,
Pavir.2KG050600, Pavir.2KG051100, Pavir.2KG051700, Pavir.2KG051800, Pavir.2KG052300, Pavir.2KG052600, Pavir.2KG053200, Pavir.2KG053900, Pavir.2KG054100, Pavir.2KG054200, Pavir.2KG054300, Pavir.2KG054400, Pavir.2KG054800, Pavir.2KG055000, Pavir.2KG055100, Pavir.2KG055500, Pavir.2KG056900, Pavir.2KG057100, Pavir.2KG057200, Pavir.2KG057900, Pavir.2KG058100, Pavir.2KG058200, Pavir.2KG058700, Pavir.2KG059000, Pavir.2KG059500,
Pavir.2KG059600, Pavir.2KG059800, Pavir.2KG059900, Pavir.2KG060700, Pavir.2KG061200, Pavir.2KG061800, Pavir.2KG062400, Pavir.2KG062600, Pavir.2KG063300, Pavir.2KG063400, Pavir.2KG063800, Pavir.2KG064000, Pavir.2KG064800, Pavir.2KG064900, Pavir.2KG065300, Pavir.2KG065600, Pavir.2KG066100, Pavir.2KG066700, Pavir.2KG067300, Pavir.2KG067900, Pavir.2KG069100, Pavir.2KG069200, Pavir.2KG070200, Pavir.2KG071000, Pavir.2KG071100,
Pavir.2KG071200, Pavir.2KG071300, Pavir.2KG071600, Pavir.2KG071700, Pavir.2KG071800, Pavir.2KG072400, Pavir.2KG073000, Pavir.2KG073100, Pavir.2KG073600, Pavir.2KG073800, Pavir.2KG075800, Pavir.2KG076200, Pavir.2KG076400, Pavir.2KG077600, Pavir.2KG077900, Pavir.2KG078300, Pavir.2KG078700, Pavir.2KG079000, Pavir.2KG079900, Pavir.2KG081700, Pavir.2KG081800, Pavir.2KG082200, Pavir.2KG082600, Pavir.2KG083200, Pavir.2KG083700,
Pavir.2KG083900, Pavir.2KG084000, Pavir.2KG084200, Pavir.2KG084300, Pavir.2KG084800, Pavir.2KG085000, Pavir.2KG085500, Pavir.2KG085700, Pavir.2KG086100, Pavir.2KG086900, Pavir.2KG087100, Pavir.2KG087200, Pavir.2KG087300, Pavir.2KG087800, Pavir.2KG087900, Pavir.2KG089200, Pavir.2KG091500, Pavir.2KG092200, Pavir.2KG092700, Pavir.2KG093100, Pavir.2KG094300, Pavir.2KG094500, Pavir.2KG095000, Pavir.2KG096300, Pavir.2KG096900,
Pavir.2KG097000, Pavir.2KG097100, Pavir.2KG097600, Pavir.2KG098300, Pavir.2KG098400, Pavir.2KG098500, Pavir.2KG098600, Pavir.2KG098700, Pavir.2KG098900, Pavir.2KG099200, Pavir.2KG100100, Pavir.2KG100500, Pavir.2KG100800, Pavir.2KG100900, Pavir.2KG101200, Pavir.2KG101300, Pavir.2KG101800, Pavir.2KG101900, Pavir.2KG102300, Pavir.2KG102600, Pavir.2KG102900, Pavir.2KG103000, Pavir.2KG103400, Pavir.2KG105000, Pavir.2KG105500,
Pavir.2KG105800, Pavir.2KG106800, Pavir.2KG107600, Pavir.2KG107800, Pavir.2KG108000, Pavir.2KG108100, Pavir.2KG108200, Pavir.2KG108300, Pavir.2KG108600, Pavir.2KG108900, Pavir.2KG109000, Pavir.2KG109200, Pavir.2KG109400, Pavir.2KG109500, Pavir.2KG109900, Pavir.2KG110600, Pavir.2KG111900, Pavir.2KG112100, Pavir.2KG113300, Pavir.2KG115000, Pavir.2KG115100, Pavir.2KG116400, Pavir.2KG117800, Pavir.2KG117900, Pavir.2KG118300,
Pavir.2KG118600, Pavir.2KG118800, Pavir.2KG119300, Pavir.2KG119500, Pavir.2KG121200, Pavir.2KG121400, Pavir.2KG121500, Pavir.2KG122400, Pavir.2KG122500, Pavir.2KG122700, Pavir.2KG123200, Pavir.2KG123300, Pavir.2KG123400, Pavir.2KG124000, Pavir.2KG124200, Pavir.2KG124300, Pavir.2KG124400, Pavir.2KG124500, Pavir.2KG124800, Pavir.2KG125400, Pavir.2KG125700, Pavir.2KG125900, Pavir.2KG126000, Pavir.2KG126200, Pavir.2KG126400,
Pavir.2KG126500, Pavir.2KG127000, Pavir.2KG127700, Pavir.2KG127800, Pavir.2KG128000, Pavir.2KG128100, Pavir.2KG130800, Pavir.2KG132000, Pavir.2KG132800, Pavir.2KG133800, Pavir.2KG134000, Pavir.2KG134300, Pavir.2KG134700, Pavir.2KG135100, Pavir.2KG135500, Pavir.2KG135700, Pavir.2KG136000, Pavir.2KG136400, Pavir.2KG136600, Pavir.2KG136900, Pavir.2KG137000, Pavir.2KG137500, Pavir.2KG138100, Pavir.2KG138300, Pavir.2KG138800,
Pavir.2KG138900, Pavir.2KG139200, Pavir.2KG139300, Pavir.2KG139700, Pavir.2KG139900, Pavir.2KG140000, Pavir.2KG140200, Pavir.2KG140400, Pavir.2KG140600, Pavir.2KG140700, Pavir.2KG141000, Pavir.2KG142600, Pavir.2KG143200, Pavir.2KG143300, Pavir.2KG144100, Pavir.2KG145000, Pavir.2KG145100, Pavir.2KG145400, Pavir.2KG145500, Pavir.2KG145700, Pavir.2KG146400, Pavir.2KG146900, Pavir.2KG147000, Pavir.2KG147600, Pavir.2KG147700,
Pavir.2KG147800, Pavir.2KG148400, Pavir.2KG150700, Pavir.2KG151700, Pavir.2KG152400, Pavir.2KG153800, Pavir.2KG154000, Pavir.2KG154100, Pavir.2KG155200, Pavir.2KG155400, Pavir.2KG155600, Pavir.2KG155700, Pavir.2KG156400, Pavir.2KG156600, Pavir.2KG158800, Pavir.2KG158900, Pavir.2KG159000, Pavir.2KG159800, Pavir.2KG160000, Pavir.2KG161100, Pavir.2KG161200, Pavir.2KG161500, Pavir.2KG162000, Pavir.2KG162300, Pavir.2KG162800,
Pavir.2KG163500, Pavir.2KG163800, Pavir.2KG164200, Pavir.2KG164500, Pavir.2KG165000, Pavir.2KG165500, Pavir.2KG166500, Pavir.2KG169600, Pavir.2KG169800, Pavir.2KG169900, Pavir.2KG170200, Pavir.2KG170400, Pavir.2KG171200, Pavir.2KG171900, Pavir.2KG172400, Pavir.2KG172800, Pavir.2KG172900, Pavir.2KG174300, Pavir.2KG174900, Pavir.2KG175500, Pavir.2KG176100, Pavir.2KG176900, Pavir.2KG177200, Pavir.2KG177800, Pavir.2KG178000,
Pavir.2KG178400, Pavir.2KG178500, Pavir.2KG179800, Pavir.2KG180100, Pavir.2KG180200, Pavir.2KG180400, Pavir.2KG180500, Pavir.2KG181100, Pavir.2KG181500, Pavir.2KG182300, Pavir.2KG183200, Pavir.2KG185200, Pavir.2KG185300, Pavir.2KG186000, Pavir.2KG186500, Pavir.2KG186600, Pavir.2KG186700, Pavir.2KG188400, Pavir.2KG189700, Pavir.2KG189800, Pavir.2KG190000, Pavir.2KG190100, Pavir.2KG190300, Pavir.2KG190500, Pavir.2KG191600,
Pavir.2KG192300, Pavir.2KG192400, Pavir.2KG193000, Pavir.2KG193400, Pavir.2KG193700, Pavir.2KG194900, Pavir.2KG195100, Pavir.2KG195400, Pavir.2KG195800, Pavir.2KG196000, Pavir.2KG196700, Pavir.2KG197100, Pavir.2KG198700, Pavir.2KG199500, Pavir.2KG199600, Pavir.2KG199700, Pavir.2KG200100, Pavir.2KG200400, Pavir.2KG201200, Pavir.2KG202800, Pavir.2KG202900, Pavir.2KG203400, Pavir.2KG204000, Pavir.2KG204300, Pavir.2KG204700,
Pavir.2KG204900, Pavir.2KG205100, Pavir.2KG206500, Pavir.2KG206600, Pavir.2KG207900, Pavir.2KG208700, Pavir.2KG210800, Pavir.2KG211500, Pavir.2KG211900, Pavir.2KG212300, Pavir.2KG212400, Pavir.2KG213800, Pavir.2KG214100, Pavir.2KG214500, Pavir.2KG214700, Pavir.2KG215100, Pavir.2KG215200, Pavir.2KG215300, Pavir.2KG216000, Pavir.2KG216900, Pavir.2KG217100, Pavir.2KG217500, Pavir.2KG219400, Pavir.2KG219700, Pavir.2KG219900,
Pavir.2KG220000, Pavir.2KG220500, Pavir.2KG220900, Pavir.2KG222200, Pavir.2KG222400, Pavir.2KG222500, Pavir.2KG224700, Pavir.2KG225000, Pavir.2KG225400, Pavir.2KG225700, Pavir.2KG226200, Pavir.2KG226400, Pavir.2KG227000, Pavir.2KG227600, Pavir.2KG227700, Pavir.2KG228700, Pavir.2KG228900, Pavir.2KG229000, Pavir.2KG229400, Pavir.2KG229800, Pavir.2KG230000, Pavir.2KG230200, Pavir.2KG230300, Pavir.2KG231300, Pavir.2KG231400,
Pavir.2KG231500, Pavir.2KG231600, Pavir.2KG231800, Pavir.2KG232200, Pavir.2KG232500, Pavir.2KG233900, Pavir.2KG234500, Pavir.2KG234600, Pavir.2KG234700, Pavir.2KG234800, Pavir.2KG235300, Pavir.2KG235500, Pavir.2KG237500, Pavir.2KG237700, Pavir.2KG239100, Pavir.2KG239200, Pavir.2KG240100, Pavir.2KG240800, Pavir.2KG241100, Pavir.2KG241200, Pavir.2KG241300, Pavir.2KG241400, Pavir.2KG241800, Pavir.2KG242200, Pavir.2KG243100,
Pavir.2KG243400, Pavir.2KG244000, Pavir.2KG244800, Pavir.2KG245000, Pavir.2KG245100, Pavir.2KG245900, Pavir.2KG246100, Pavir.2KG246200, Pavir.2KG246500, Pavir.2KG246900, Pavir.2KG247600, Pavir.2KG248800, Pavir.2KG248900, Pavir.2KG249300, Pavir.2KG249500, Pavir.2KG250100, Pavir.2KG251400, Pavir.2KG251500, Pavir.2KG251700, Pavir.2KG255600, Pavir.2KG256400, Pavir.2KG256800, Pavir.2KG257200, Pavir.2KG257700, Pavir.2KG258600,
Pavir.2KG258800, Pavir.2KG259100, Pavir.2KG259700, Pavir.2KG260100, Pavir.2KG260200, Pavir.2KG261100, Pavir.2KG262000, Pavir.2KG262500, Pavir.2KG263200, Pavir.2KG263400, Pavir.2KG264000, Pavir.2KG264600, Pavir.2KG265000, Pavir.2KG265900, Pavir.2KG266100, Pavir.2KG268700, Pavir.2KG268900, Pavir.2KG269300, Pavir.2KG269400, Pavir.2KG269700, Pavir.2KG270300, Pavir.2KG270500, Pavir.2KG271000, Pavir.2KG272300, Pavir.2KG273000,
Pavir.2KG273200, Pavir.2KG273400, Pavir.2KG274600, Pavir.2KG275400, Pavir.2KG276100, Pavir.2KG276300, Pavir.2KG276900, Pavir.2KG277100, Pavir.2KG277200, Pavir.2KG278900, Pavir.2KG279000, Pavir.2KG279300, Pavir.2KG279700, Pavir.2KG279900, Pavir.2KG280300, Pavir.2KG280800, Pavir.2KG281000, Pavir.2KG281800, Pavir.2KG281900, Pavir.2KG282500, Pavir.2KG282800, Pavir.2KG283500, Pavir.2KG284100, Pavir.2KG285400, Pavir.2KG286000,
Pavir.2KG286100, Pavir.2KG286400, Pavir.2KG286600, Pavir.2KG286700, Pavir.2KG286800, Pavir.2KG288000, Pavir.2KG288900, Pavir.2KG289000, Pavir.2KG289100, Pavir.2KG292100, Pavir.2KG293400, Pavir.2KG293500, Pavir.2KG293600, Pavir.2KG293900, Pavir.2KG294300, Pavir.2KG294700, Pavir.2KG294800, Pavir.2KG295600, Pavir.2KG295900, Pavir.2KG296000, Pavir.2KG296800, Pavir.2KG296900, Pavir.2KG297000, Pavir.2KG297300, Pavir.2KG298200,
Pavir.2KG298800, Pavir.2KG299100, Pavir.2KG299200, Pavir.2KG300100, Pavir.2KG300500, Pavir.2KG302100, Pavir.2KG302900, Pavir.2KG303600, Pavir.2KG303700, Pavir.2KG303900, Pavir.2KG304800, Pavir.2KG304900, Pavir.2KG305300, Pavir.2KG305400, Pavir.2KG306400, Pavir.2KG307600, Pavir.2KG307700, Pavir.2KG309500, Pavir.2KG310300, Pavir.2KG310400, Pavir.2KG310700, Pavir.2KG311400, Pavir.2KG312000, Pavir.2KG312300, Pavir.2KG313700,
Pavir.2KG315400, Pavir.2KG315500, Pavir.2KG315700, Pavir.2KG315800, Pavir.2KG315900, Pavir.2KG316100, Pavir.2KG316400, Pavir.2KG316500, Pavir.2KG317000, Pavir.2KG317800, Pavir.2KG317900, Pavir.2KG318700, Pavir.2KG319000, Pavir.2KG319200, Pavir.2KG319700, Pavir.2KG319800, Pavir.2KG321500, Pavir.2KG324900, Pavir.2KG325100, Pavir.2KG325500, Pavir.2KG325700, Pavir.2KG327300, Pavir.2KG327500, Pavir.2KG328000, Pavir.2KG329400,
Pavir.2KG329700, Pavir.2KG330200, Pavir.2KG330900, Pavir.2KG331600, Pavir.2KG331800, Pavir.2KG332500, Pavir.2KG332900, Pavir.2KG333500, Pavir.2KG333600, Pavir.2KG335000, Pavir.2KG335100, Pavir.2KG335200, Pavir.2KG335400, Pavir.2KG336400, Pavir.2KG336500, Pavir.2KG336800, Pavir.2KG337500, Pavir.2KG337700, Pavir.2KG337800, Pavir.2KG338900, Pavir.2KG339000, Pavir.2KG340200, Pavir.2KG341200, Pavir.2KG341800, Pavir.2KG342000,
Pavir.2KG344500, Pavir.2KG345200, Pavir.2KG347400, Pavir.2KG347600, Pavir.2KG348100, Pavir.2KG348400, Pavir.2KG348700, Pavir.2KG349000, Pavir.2KG349500, Pavir.2KG349600, Pavir.2KG350000, Pavir.2KG350300, Pavir.2KG350700, Pavir.2KG351100, Pavir.2KG351200, Pavir.2KG351800, Pavir.2KG352200, Pavir.2KG352400, Pavir.2KG353300, Pavir.2KG353400, Pavir.2KG354200, Pavir.2KG355200, Pavir.2KG356400, Pavir.2KG356700, Pavir.2KG356900,
Pavir.2KG357000, Pavir.2KG357100, Pavir.2KG357200, Pavir.2KG358800, Pavir.2KG359700, Pavir.2KG360000, Pavir.2KG360800, Pavir.2KG361700, Pavir.2KG362400, Pavir.2KG362900, Pavir.2KG363300, Pavir.2KG363800, Pavir.2KG364500, Pavir.2KG364700, Pavir.2KG365100, Pavir.2KG365300, Pavir.2KG365900, Pavir.2KG366000, Pavir.2KG367500, Pavir.2KG368500, Pavir.2KG369200, Pavir.2KG370100, Pavir.2KG370400, Pavir.2KG374700, Pavir.2KG375100,
Pavir.2KG375900, Pavir.2KG376600, Pavir.2KG376800, Pavir.2KG377200, Pavir.2KG377300, Pavir.2KG377400, Pavir.2KG379000, Pavir.2KG379500, Pavir.2KG379600, Pavir.2KG380600, Pavir.2KG380700, Pavir.2KG380800, Pavir.2KG380900, Pavir.2KG382600, Pavir.2KG382700, Pavir.2KG383300, Pavir.2KG384600, Pavir.2KG384900, Pavir.2KG385100, Pavir.2KG385700, Pavir.2KG386300, Pavir.2KG386500, Pavir.2KG386600, Pavir.2KG388100, Pavir.2KG388400,
Pavir.2KG388700, Pavir.2KG388900, Pavir.2KG389500, Pavir.2KG389600, Pavir.2KG390900, Pavir.2KG391600, Pavir.2KG392000, Pavir.2KG392400, Pavir.2KG392900, Pavir.2KG393700, Pavir.2KG393900, Pavir.2KG394600, Pavir.2KG394700, Pavir.2KG394900, Pavir.2KG395800, Pavir.2KG396100, Pavir.2KG397100, Pavir.2KG397900, Pavir.2KG398600, Pavir.2KG400400, Pavir.2KG401200, Pavir.2KG401400, Pavir.2KG401500, Pavir.2KG402500, Pavir.2KG402600,
Pavir.2KG402800, Pavir.2KG403100, Pavir.2KG403700, Pavir.2KG404900, Pavir.2KG405300, Pavir.2KG406500, Pavir.2KG406600, Pavir.2KG406800, Pavir.2KG408100, Pavir.2KG408200, Pavir.2KG408500, Pavir.2KG408600, Pavir.2KG408700, Pavir.2KG408900, Pavir.2KG409000, Pavir.2KG409200, Pavir.2KG409400, Pavir.2KG410200, Pavir.2KG411600, Pavir.2KG411800, Pavir.2KG412100, Pavir.2KG413400, Pavir.2KG414800, Pavir.2KG414900, Pavir.2KG415200,
Pavir.2KG415900, Pavir.2KG416300, Pavir.2KG416700, Pavir.2KG417000, Pavir.2KG417300, Pavir.2KG417400, Pavir.2KG418600, Pavir.2KG418800, Pavir.2KG420100, Pavir.2KG420300, Pavir.2KG420900, Pavir.2KG421100, Pavir.2KG421800, Pavir.2KG422900, Pavir.2KG423000, Pavir.2KG423300, Pavir.2KG424700, Pavir.2KG424800, Pavir.2KG426200, Pavir.2KG427100, Pavir.2KG429200, Pavir.2KG430200, Pavir.2KG430300, Pavir.2KG431700, Pavir.2KG432300,
Pavir.2KG433000, Pavir.2KG433200, Pavir.2KG433300, Pavir.2KG434100, Pavir.2KG434600, Pavir.2KG436100, Pavir.2KG436700, Pavir.2KG436800, Pavir.2KG437000, Pavir.2KG437100, Pavir.2KG437300, Pavir.2KG437400, Pavir.2KG437800, Pavir.2KG438200, Pavir.2KG438600, Pavir.2KG439000, Pavir.2KG439500, Pavir.2KG440500, Pavir.2KG441800, Pavir.2KG441900, Pavir.2KG442500, Pavir.2KG443000, Pavir.2KG443400, Pavir.2KG444100, Pavir.2KG444900,
Pavir.2KG445200, Pavir.2KG445300, Pavir.2KG445800, Pavir.2KG446300, Pavir.2KG448200, Pavir.2KG448300, Pavir.2KG448800, Pavir.2KG450300, Pavir.2KG450700, Pavir.2KG450900, Pavir.2KG451100, Pavir.2KG451800, Pavir.2KG452500, Pavir.2KG452800, Pavir.2KG452900, Pavir.2KG453400, Pavir.2KG453900, Pavir.2KG454500, Pavir.2KG454600, Pavir.2KG455400, Pavir.2KG455700, Pavir.2KG456000, Pavir.2KG456300, Pavir.2KG456500, Pavir.2KG457600,
Pavir.2KG458100, Pavir.2KG459800, Pavir.2KG460200, Pavir.2KG461300, Pavir.2KG461400, Pavir.2KG462400, Pavir.2KG462900, Pavir.2KG463200, Pavir.2KG463400, Pavir.2KG463500, Pavir.2KG463700, Pavir.2KG463800, Pavir.2KG464400, Pavir.2KG464600, Pavir.2KG464900, Pavir.2KG465500, Pavir.2KG465600, Pavir.2KG466500, Pavir.2KG466600, Pavir.2KG467300, Pavir.2KG467400, Pavir.2KG469100, Pavir.2KG469200, Pavir.2KG469500, Pavir.2KG471100,
Pavir.2KG471800, Pavir.2KG472200, Pavir.2KG472400, Pavir.2KG472700, Pavir.2KG473000, Pavir.2KG473200, Pavir.2KG473700, Pavir.2KG474300, Pavir.2KG474700, Pavir.2KG475000, Pavir.2KG475100, Pavir.2KG475300, Pavir.2KG476300, Pavir.2KG477100, Pavir.2KG477200, Pavir.2KG478300, Pavir.2KG479000, Pavir.2KG479300, Pavir.2KG479400, Pavir.2KG480000, Pavir.2KG480200, Pavir.2KG480800, Pavir.2KG481100, Pavir.2KG481300, Pavir.2KG481800,
Pavir.2KG481900, Pavir.2KG482200, Pavir.2KG483000, Pavir.2KG483500, Pavir.2KG484100, Pavir.2KG485000, Pavir.2KG485200, Pavir.2KG485700, Pavir.2KG486400, Pavir.2KG486700, Pavir.2KG486900, Pavir.2KG487900, Pavir.2KG488100, Pavir.2KG488200, Pavir.2KG488300, Pavir.2KG488700, Pavir.2KG489000, Pavir.2KG489100, Pavir.2KG489500, Pavir.2KG491400, Pavir.2KG492600, Pavir.2KG493300, Pavir.2KG494100, Pavir.2KG494300, Pavir.2KG494400,
Pavir.2KG496300, Pavir.2KG496400, Pavir.2KG497100, Pavir.2KG497500, Pavir.2KG497800, Pavir.2KG498600, Pavir.2KG498700, Pavir.2KG498800, Pavir.2KG499100, Pavir.2KG500300, Pavir.2KG500400, Pavir.2KG500700, Pavir.2KG501000, Pavir.2KG501100, Pavir.2KG501500, Pavir.2KG501600, Pavir.2KG501900, Pavir.2KG502200, Pavir.2KG502900, Pavir.2KG503700, Pavir.2KG504000, Pavir.2KG504300, Pavir.2KG504900, Pavir.2KG505300, Pavir.2KG505700,
Pavir.2KG506500, Pavir.2KG506700, Pavir.2KG507000, Pavir.2KG507100, Pavir.2KG507600, Pavir.2KG508300, Pavir.2KG508900, Pavir.2KG509600, Pavir.2KG509800, Pavir.2KG511000, Pavir.2KG511500, Pavir.2KG511600, Pavir.2KG512000, Pavir.2KG512600, Pavir.2KG513600, Pavir.2KG513800, Pavir.2KG515000, Pavir.2KG515100, Pavir.2KG515400, Pavir.2KG515700, Pavir.2KG515900, Pavir.2KG516000, Pavir.2KG516200, Pavir.2KG516600, Pavir.2KG516800,
Pavir.2KG517000, Pavir.2KG517300, Pavir.2KG518300, Pavir.2KG518700, Pavir.2KG518900, Pavir.2KG519000, Pavir.2KG522700, Pavir.2KG523100, Pavir.2KG523900, Pavir.2KG524800, Pavir.2KG526100, Pavir.2KG526200, Pavir.2KG527000, Pavir.2KG527200, Pavir.2KG528200, Pavir.2KG530200, Pavir.2KG530500, Pavir.2KG530600, Pavir.2KG531300, Pavir.2KG534600, Pavir.2KG534700, Pavir.2KG534800, Pavir.2KG535200, Pavir.2KG535600, Pavir.2KG536000,
Pavir.2KG536100, Pavir.2KG537200, Pavir.2KG538300, Pavir.2KG538500, Pavir.2KG538800, Pavir.2KG538900, Pavir.2KG539000, Pavir.2KG539400, Pavir.2KG539800, Pavir.2KG541700, Pavir.2KG542300, Pavir.2KG542800, Pavir.2KG543600, Pavir.2KG543700, Pavir.2KG544000, Pavir.2KG544100, Pavir.2KG544300, Pavir.2KG544400, Pavir.2KG545100, Pavir.2KG545800, Pavir.2KG546300, Pavir.2KG547500, Pavir.2KG548100, Pavir.2KG548800, Pavir.2KG549100,
Pavir.2KG549300, Pavir.2KG549400, Pavir.2KG551000, Pavir.2KG551400, Pavir.2KG551500, Pavir.2KG552100, Pavir.2KG552200, Pavir.2KG552600, Pavir.2KG553100, Pavir.2KG553300, Pavir.2KG553700, Pavir.2KG554600, Pavir.2KG557100, Pavir.2KG557200, Pavir.2KG557800, Pavir.2KG558100, Pavir.2KG558300, Pavir.2KG559000, Pavir.2KG559100, Pavir.2KG559200, Pavir.2KG559300, Pavir.2KG559500, Pavir.2KG559600, Pavir.2KG559800, Pavir.2KG560100,
Pavir.2KG560200, Pavir.2KG560600, Pavir.2KG560700, Pavir.2KG561100, Pavir.2KG561200, Pavir.2KG561400, Pavir.2KG563000, Pavir.2KG563100, Pavir.2KG563300, Pavir.2KG565000, Pavir.2KG566000, Pavir.2KG566100, Pavir.2KG566400, Pavir.2KG567000, Pavir.2KG567500, Pavir.2KG567900, Pavir.2KG568300, Pavir.2KG568800, Pavir.2KG569100, Pavir.2KG570100, Pavir.2KG570700, Pavir.2KG571700, Pavir.2KG572100, Pavir.2KG572200, Pavir.2KG572500,
Pavir.2KG573800, Pavir.2KG574000, Pavir.2KG574200, Pavir.2KG574300, Pavir.2KG574500, Pavir.2KG574600, Pavir.2KG574900, Pavir.2KG575000, Pavir.2KG575100, Pavir.2KG575200, Pavir.2KG575500, Pavir.2KG576400, Pavir.2KG576700, Pavir.2KG577100, Pavir.2KG578000, Pavir.2KG578200, Pavir.2KG578600, Pavir.2KG578800, Pavir.2KG578900, Pavir.2KG579000, Pavir.2KG579700, Pavir.2KG579900, Pavir.2KG580000, Pavir.2KG580200, Pavir.2KG580300,
Pavir.2KG580400, Pavir.2KG580900, Pavir.2KG581200, Pavir.2KG581300, Pavir.2KG581600, Pavir.2KG582800, Pavir.2KG582900, Pavir.2KG583900, Pavir.2KG584200, Pavir.2KG585900, Pavir.2KG587500, Pavir.2KG587600, Pavir.2KG590300, Pavir.2KG591300, Pavir.2KG591900, Pavir.2KG592600, Pavir.2KG593900, Pavir.2KG594300, Pavir.2KG594400, Pavir.2KG594600, Pavir.2KG595600, Pavir.2KG596500, Pavir.2NG000600, Pavir.2NG002500, Pavir.2NG002600
